Organism: Maribellus luteus. Proteins placed by automatic annotation (unreviewed entries).

Sub-pathway: protoheme from protoporphyrin-IX
Step 1 of 1: protoporphyrin ferrochelatase (EC 4.98.1.1); coproporphyrin ferrochelatase (EC 4.99.1.9). Genes: hemH (D1614_09015, A0A399T0V5)
  heme b + 2 H(+) = protoporphyrin IX + Fe(2+) [RHEA:22584]
  Fe-coproporphyrin III + 2 H(+) = coproporphyrin III + Fe(2+) [RHEA:49572]

Not placed at a step:
Member: coproporphyrinogen III oxidase (coproporphyrin-forming) (EC 1.3.3.15). Genes: hemG (D1614_09020, A0A399T1N2)
  coproporphyrinogen III + 3 O2 = coproporphyrin III + 3 H2O2 [RHEA:43436]

Pathway: protoheme biosynthesis (porphyrin-containing compound metabolism) in Maribellus luteus.
